RNA degradation - Papaver somniferum (opium poppy)
KEGG pathway psom03018
Organism: Papaver somniferum (opium poppy) (Eukaryotes > Plants > Eudicots > Poppy family)
Genes are placed on KEGG's reference pathway by orthology. The organism may not use every step.
Class: Genetic Information Processing > Folding, sorting and degradation

## Interactions and regulation (reference wiring, genes placed by orthology)
- 113283016 [PABPC] group (113283016 [PABPC], 113287061 [PABPC], 113287104 [PABPC], 113289119 [PABPC], 113292636 [PABPC], 113298753 [PABPC], 113308689 [PABPC], 113309106 [PABPC], 113314381 [PABPC], 113320254 [PABPC], 113338530 [PABPC], 113346681 [PABPC], 113347438 [PABPC], 113356915 [PABPC], 113357244 [PABPC]) activates 113282672 [CNOT7_8] group (113282672 [CNOT7_8], 113282751 [CNOT7_8], 113305588 [CNOT7_8], 113314002 [CNOT7_8], 113322039 [CNOT7_8], 113338242 [CNOT7_8], 113355875 [CNOT7_8], 113355949 [CNOT7_8]).

## Genes
- 113275949: ATP-dependent 6-phosphofructokinase 5, chloroplastic-like [K00850; EC 2.7.1.11]
- 113277430: ATP-dependent 6-phosphofructokinase 5, chloroplastic isoform X1 [K00850; EC 2.7.1.11]
- 113281634: ATP-dependent 6-phosphofructokinase 5, chloroplastic-like [K00850; EC 2.7.1.11]
- 113296054: ATP-dependent 6-phosphofructokinase 3-like [K00850; EC 2.7.1.11]
- 113298009: ATP-dependent 6-phosphofructokinase 5, chloroplastic-like isoform X1 [K00850; EC 2.7.1.11]
- 113317098: ATP-dependent 6-phosphofructokinase 3-like [K00850; EC 2.7.1.11]
- 113319627: ATP-dependent 6-phosphofructokinase 5, chloroplastic-like [K00850; EC 2.7.1.11]
- 113348075: ATP-dependent 6-phosphofructokinase 6-like [K00850; EC 2.7.1.11]
- 113349294: ATP-dependent 6-phosphofructokinase 6-like [K00850; EC 2.7.1.11]
- 113300130: polyribonucleotide nucleotidyltransferase 2, mitochondrial-like [K00962; EC 2.7.7.8]
- 113310033: probable polyribonucleotide nucleotidyltransferase 1, chloroplastic [K00962; EC 2.7.7.8]
- 113317686: polyribonucleotide nucleotidyltransferase 2, mitochondrial-like isoform X1 [K00962; EC 2.7.7.8]
- 113318858: polyribonucleotide nucleotidyltransferase 2, mitochondrial-like [K00962; EC 2.7.7.8]
- 113322275: probable polyribonucleotide nucleotidyltransferase 1, chloroplastic [K00962; EC 2.7.7.8]
- 113325278: polyribonucleotide nucleotidyltransferase 2, mitochondrial-like [K00962; EC 2.7.7.8]
- 113338405: polyribonucleotide nucleotidyltransferase 2, mitochondrial-like [K00962; EC 2.7.7.8]
- 113340148: polyribonucleotide nucleotidyltransferase 2, mitochondrial-like [K00962; EC 2.7.7.8]
- 113340149: polyribonucleotide nucleotidyltransferase 2, mitochondrial-like [K00962; EC 2.7.7.8]
- 113341167: polyribonucleotide nucleotidyltransferase 2, mitochondrial-like [K00962; EC 2.7.7.8]
- 113284033: poly(A)-specific ribonuclease PARN-like isoform X1 [K01148; EC 3.1.13.4]
- 113317679: uncharacterized CRM domain-containing protein At3g25440, chloroplastic-like isoform X1 [K01148; EC 3.1.13.4]
- 113336916: poly(A)-specific ribonuclease PARN-like isoform X1 [K01148; EC 3.1.13.4]
- 113348305: poly(A)-specific ribonuclease PARN [K01148; EC 3.1.13.4]
- 113348745: uncharacterized CRM domain-containing protein At3g25440, chloroplastic-like isoform X1 [K01148; EC 3.1.13.4]
- 113275119: enolase-like [K01689; EC 4.2.1.11]
- 113284259: enolase-like [K01689; EC 4.2.1.11]
- 113295199: cytosolic enolase 3-like [K01689; EC 4.2.1.11]
- 113298373: cytosolic enolase 3-like [K01689; EC 4.2.1.11]
- 113298480: enolase 1, chloroplastic-like [K01689; EC 4.2.1.11]
- 113301902: cytosolic enolase 3-like [K01689; EC 4.2.1.11]
- 113303002: enolase 1, chloroplastic-like [K01689; EC 4.2.1.11]
- 113304751: enolase 2 [K01689; EC 4.2.1.11]
- 113307911: enolase-like [K01689; EC 4.2.1.11]
- 113321380: enolase-like [K01689; EC 4.2.1.11]
- 113348826: non-canonical poly(A) RNA polymerase PAPD7 [K03514; EC 2.7.7.19]
- 113306714: exosome complex component RRP45A-like isoform X1 [K03678]
- 113356110: exosome complex component RRP45A-like isoform X1 [K03678]
- 113336955: exosome complex component RRP4 homolog [K03679]
- 113357306: exosome complex component RRP4 homolog [K03679]
- 113274226: putative exosome complex component rrp40 [K03681]
- 113282412: putative exosome complex component rrp40 [K03681]
- 113320251: putative exosome complex component rrp40 isoform X1 [K03681]
- 113285073: heat shock 70 kDa protein, mitochondrial-like [K04043]
- 113285802: heat shock 70 kDa protein, mitochondrial-like [K04043]
- 113314437: heat shock 70 kDa protein, mitochondrial-like isoform X1 [K04043]
- 113320247: heat shock 70 kDa protein, mitochondrial-like [K04043]
- 113343095: heat shock 70 kDa protein, mitochondrial-like isoform X1 [K04043]
- 113290044: ruBisCO large subunit-binding protein subunit alpha-like isoform X1 [K04077; EC 5.6.1.7]
- 113298619: ruBisCO large subunit-binding protein subunit alpha-like [K04077; EC 5.6.1.7]
- 113309471: ruBisCO large subunit-binding protein subunit alpha [K04077; EC 5.6.1.7]
- 113321941: ruBisCO large subunit-binding protein subunit beta, chloroplastic-like isoform X1 [K04077; EC 5.6.1.7]
- 113333649: chaperonin CPN60-2, mitochondrial isoform X1 [K04077; EC 5.6.1.7]
- 113338074: ruBisCO large subunit-binding protein subunit beta, chloroplastic [K04077; EC 5.6.1.7]
- 113341335: ruBisCO large subunit-binding protein subunit beta, chloroplastic-like [K04077; EC 5.6.1.7]
- 113347837: chaperonin CPN60-like 2, mitochondrial [K04077; EC 5.6.1.7]
- 113350556: chaperonin CPN60-like 2, mitochondrial [K04077; EC 5.6.1.7]
- 113358278: chaperonin CPN60-2, mitochondrial-like [K04077; EC 5.6.1.7]
- 113318931: exosome complex component CSL4-like isoform X1 [K07573]
- 113331070: exosome complex component CSL4-like isoform X1 [K07573]
- 113281324: CCR4-NOT transcription complex subunit 4-like isoform X1 [K10643; EC 2.3.2.27]
- 113308473: uncharacterized protein LOC113308473 [K10643; EC 2.3.2.27]
- 113308874: uncharacterized protein LOC113308874 isoform X1 [K10643; EC 2.3.2.27]
- 113320603: uncharacterized protein LOC113320603 [K10643; EC 2.3.2.27]
- 113320637: uncharacterized protein LOC113320637 isoform X1 [K10643; EC 2.3.2.27]
- 113285913: exosome complex component RRP41 homolog [K11600]
- 113292594: exosome complex component RRP41 homolog [K11600]
- 113304471: exosome complex component RRP41 homolog [K11600]
- 113325276: polyribonucleotide nucleotidyltransferase 2, mitochondrial-like [K11600]
- 113328684: exosome complex component RRP41 homolog [K11600]
- 113309508: CCR4-NOT transcription complex subunit 3-like isoform X1 [K12580]
- 113321479: CCR4-NOT transcription complex subunit 3-like isoform X1 [K12580]
- 113282672: probable CCR4-associated factor 1 homolog 7 [K12581]
- 113282751: probable CCR4-associated factor 1 homolog 7 [K12581]
- 113305588: probable CCR4-associated factor 1 homolog 11 [K12581]
- 113314002: probable CCR4-associated factor 1 homolog 11 [K12581]
- 113322039: probable CCR4-associated factor 1 homolog 11 [K12581]
- 113338242: probable CCR4-associated factor 1 homolog 11 [K12581]
- 113355875: probable CCR4-associated factor 1 homolog 7 [K12581]
- 113355949: probable CCR4-associated factor 1 homolog 7 [K12581]
- 113289636: exosome complex exonuclease RRP44 homolog A-like isoform X1 [K12585; EC 3.1.13.-]
- 113298971: exosome complex exonuclease RRP44 homolog A-like [K12585; EC 3.1.13.-]
- 113334806: exosome complex component RRP43-like [K12586]
- 113358120: exosome complex component RRP43-like [K12586]
- 113313277: exosome complex component RRP41-like [K12587]
- 113338736: exosome complex component RRP41-like [K12587]
- 113288148: exosome complex exonuclease RRP42-like [K12589]
- 113302340: exosome complex component RRP42-like [K12589]
- 113304016: exosome complex exonuclease RRP46 homolog [K12590]
- 113338125: exosome complex exonuclease RRP46 homolog [K12590]
- 113309539: protein RRP6-like 2 isoform X1 [K12591; EC 3.1.13.-]
- 113321712: protein RRP6-like 2 [K12591; EC 3.1.13.-]
- 113313220: nuclear nucleic acid-binding protein C1D-like [K12592]
- 113323038: nuclear nucleic acid-binding protein C1D-like [K12592]
- 113298806: uncharacterized protein LOC113298806 [K12593]
- 113309026: uncharacterized protein LOC113309026 [K12593]
- 113287134: DExH-box ATP-dependent RNA helicase DExH9-like [K12598; EC 5.6.2.6]
- 113291597: DExH-box ATP-dependent RNA helicase DExH9-like [K12598; EC 5.6.2.6]
- 113299999: DExH-box ATP-dependent RNA helicase DExH10-like [K12598; EC 5.6.2.6]
- 113321769: DExH-box ATP-dependent RNA helicase DExH9-like [K12598; EC 5.6.2.6]
- 113328876: DExH-box ATP-dependent RNA helicase DExH9-like [K12598; EC 5.6.2.6]
- 113358781: DExH-box ATP-dependent RNA helicase DExH10-like [K12598; EC 5.6.2.6]
- 113310138: DExH-box ATP-dependent RNA helicase DExH11-like isoform X1 [K12599; EC 5.6.2.6]
- 113321942: DExH-box ATP-dependent RNA helicase DExH11-like [K12599; EC 5.6.2.6]
- 113289708: tetratricopeptide repeat protein SKI3-like [K12600]
- 113299619: tetratricopeptide repeat protein SKI3-like [K12600]
- 113347675: WD repeat-containing protein VIP3-like [K12602]
- 113350419: WD repeat-containing protein VIP3-like [K12602]
- 113297543: carbon catabolite repressor protein 4 homolog 4-like isoform X1 [K12603; EC 3.1.13.4]
- 113309523: carbon catabolite repressor protein 4 homolog 2-like [K12603; EC 3.1.13.4]
- 113321658: carbon catabolite repressor protein 4 homolog 2-like [K12603; EC 3.1.13.4]
- 113331962: carbon catabolite repressor protein 4 homolog 1-like isoform X1 [K12603; EC 3.1.13.4]
- 113332031: carbon catabolite repressor protein 4 homolog 2-like [K12603; EC 3.1.13.4]
- 113347535: carbon catabolite repressor protein 4 homolog 2-like [K12603; EC 3.1.13.4]
- 113350843: carbon catabolite repressor protein 4 homolog 2-like [K12603; EC 3.1.13.4]
- 113284282: CCR4-NOT transcription complex subunit 1-like isoform X1 [K12604]
- 113327830: CCR4-NOT transcription complex subunit 1-like isoform X1 [K12604]
- 113337155: CCR4-NOT transcription complex subunit 1-like [K12604]
- 113355466: CCR4-NOT transcription complex subunit 1-like isoform X1 [K12604]
- 113274848: probable NOT transcription complex subunit VIP2 isoform X1 [K12605]
- 113304412: probable NOT transcription complex subunit VIP2 isoform X1 [K12605]
- 113309591: probable NOT transcription complex subunit VIP2 isoform X1 [K12605]
- 113321400: probable NOT transcription complex subunit VIP2 isoform X1 [K12605]
- 113287994: CCR4-NOT transcription complex subunit 9-like [K12606]
- 113297767: cell differentiation protein rcd1-like isoform X1 [K12606]
- 113302024: cell differentiation protein rcd1-like isoform X1 [K12606]
- 113303321: CCR4-NOT transcription complex subunit 9-like [K12606]
- 113282774: CCR4-NOT transcription complex subunit 10-like isoform X1 [K12607]
- 113355854: CCR4-NOT transcription complex subunit 10-like isoform X1 [K12607]
- 113327021: ABC transporter I family member 20-like [K12608]
- 113332570: ABC transporter I family member 20-like [K12608]
- 113349504: ABC transporter I family member 19-like [K12608]
- 113349907: ABC transporter I family member 19-like [K12608]
- 113297258: mRNA-decapping enzyme-like protein isoform X1 [K12611; EC 3.-.-.-]
- 113302520: mRNA-decapping enzyme-like protein [K12611; EC 3.-.-.-]
- 113311134: mRNA-decapping enzyme-like protein [K12611; EC 3.-.-.-]
- 113313993: mRNA-decapping enzyme-like protein [K12611; EC 3.-.-.-]
- 113322808: mRNA-decapping enzyme-like protein [K12611; EC 3.-.-.-]
- 113338219: mRNA-decapping enzyme-like protein [K12611; EC 3.-.-.-]
- 113298591: mRNA-decapping enzyme subunit 2-like isoform X1 [K12613; EC 3.6.1.62]
- 113308436: mRNA-decapping enzyme subunit 2-like [K12613; EC 3.6.1.62]
- 113308732: mRNA-decapping enzyme subunit 2-like isoform X1 [K12613; EC 3.6.1.62]
- 113320900: mRNA-decapping enzyme subunit 2-like [K12613; EC 3.6.1.62]
- 113274925: DEAD-box ATP-dependent RNA helicase 8-like [K12614; EC 5.6.2.7]
- 113304466: DEAD-box ATP-dependent RNA helicase 8-like [K12614; EC 5.6.2.7]
- 113288243: enhancer of mRNA-decapping protein 4-like [K12616]
- 113281717: protein PAT1 homolog 2-like [K12617]
- 113287259: protein PAT1 homolog 1-like [K12617]
- 113330406: 5'-3' exoribonuclease 3-like [K12619; EC 3.1.13.-]
- 113325976: sm-like protein LSM1B isoform X1 [K12620]
- 113328231: sm-like protein LSM1B [K12620]
- 113335687: sm-like protein LSM1B [K12620]
- 113337230: sm-like protein LSM1B [K12620]
- 113318909: sm-like protein LSM2 [K12621]
- 113354355: sm-like protein LSM2 [K12621]
- 113289767: sm-like protein LSM3B [K12622]
- 113300390: sm-like protein LSM3B [K12622]
- 113349661: probable U6 snRNA-associated Sm-like protein LSm4 [K12623]
- 113357552: probable U6 snRNA-associated Sm-like protein LSm4 [K12623]
- 113319206: sm-like protein LSM5 [K12624]
- 113331542: sm-like protein LSM5 [K12624]
- 113349249: sm-like protein LSM5 [K12624]
- 113334907: U6 snRNA-associated Sm-like protein LSm6 [K12625]
- 113358078: U6 snRNA-associated Sm-like protein LSm6 [K12625]
- 113332020: sm-like protein LSM7 [K12626]
- 113353166: sm-like protein LSM7 isoform X1 [K12626]
- 113297435: sm-like protein LSM8 isoform X1 [K12627]
- 113301714: sm-like protein LSM8 isoform X1 [K12627]
- 113283016: polyadenylate-binding protein 2-like [K13126]
- 113287061: polyadenylate-binding protein 2-like [K13126]
- 113287104: polyadenylate-binding protein 3-like [K13126]
- 113289119: polyadenylate-binding protein 8-like [K13126]
- 113292636: polyadenylate-binding protein 8-like [K13126]
- 113298753: polyadenylate-binding protein 7-like [K13126]
- 113308689: polyadenylate-binding protein 7-like [K13126]
- 113309106: polyadenylate-binding protein 7-like [K13126]
- 113314381: 30S ribosomal protein 2, chloroplastic-like [K13126]
- 113320254: 30S ribosomal protein 2, chloroplastic-like [K13126]
- 113338530: polyadenylate-binding protein 7-like [K13126]
- 113346681: polyadenylate-binding protein 2-like [K13126]
- 113347438: polyadenylate-binding protein 3-like [K13126]
- 113356915: polyadenylate-binding protein 2-like [K13126]
- 113357244: polyadenylate-binding protein 3-like [K13126]
- 113282169: DExH-box ATP-dependent RNA helicase DExH5, mitochondrial-like isoform X1 [K14442; EC 5.6.2.6]
- 113303122: DExH-box ATP-dependent RNA helicase DExH3-like [K14442; EC 5.6.2.6]
- 113310252: DExH-box ATP-dependent RNA helicase DExH1-like isoform X1 [K14442; EC 5.6.2.6]
- 113311139: DExH-box ATP-dependent RNA helicase DExH3-like [K14442; EC 5.6.2.6]
- 113322137: DExH-box ATP-dependent RNA helicase DExH1-like isoform X1 [K14442; EC 5.6.2.6]
- 113322662: DExH-box ATP-dependent RNA helicase DExH3-like [K14442; EC 5.6.2.6]
- 113341787: DExH-box ATP-dependent RNA helicase DExH6-like [K14442; EC 5.6.2.6]
- 113350385: DExH-box ATP-dependent RNA helicase DExH6-like [K14442; EC 5.6.2.6]
